Organism: Carpinus fangiana
Source: MapMan bin assignment (PLAZA 5.0)

Genes assigned to this bin (1):
- Cfa007000

MapMan bin: DNA damage response > DNA damage sensing and signalling > DNA damage checkpoint activation > 9-1-1 complex recruiting factor (RAD17)
Identifier: 14.1.3.3
Parent bin: DNA damage response > DNA damage sensing and signalling > DNA damage checkpoint activation
